Organism: Chryseobacterium polytrichastri. Proteins placed by automatic annotation (unreviewed entries).

Sub-pathway: S-adenosyl-L-methionine from L-methionine
Step 1 of 1: methionine adenosyltransferase (EC 2.5.1.6). Genes: metK (SAMN05444267_101316, A0A1M6YE68)
  L-methionine + ATP + H2O = S-adenosyl-L-methionine + phosphate + diphosphate [RHEA:21080]

Pathway: S-adenosyl-L-methionine biosynthesis (amino-acid biosynthesis) in Chryseobacterium polytrichastri.
